Organism: Dianthus caryophyllus
Source: CarnationCyc enzyme list, placed on PMN pathways by enzyme name (computationally predicted pathway/genome database)

Reactions in order:
1. indole-3-acetyl-L-leucine + H2O => (indol-3-yl)acetate + L-leucine (EC 3.5.1)
   enzyme: indole-3-acetyl-L-leucine hydrolase, encoded by DCA59728, DCA59729, DCA47831, DCA16295
2. indole-3-acetyl-L-alanine + H2O => (indol-3-yl)acetate + L-alanine (EC 3.5.1)
   enzyme: indole-3-acetyl-L-alanine hydrolase, encoded by DCA50189, DCA53478

Genes (6): DCA59728, DCA59729, DCA47831, DCA16295, DCA50189, DCA53478

This is the pathway indole-3-acetate activation I

Identifier: PWY-1822
Synonyms: IAA biosynthesis from amide-conjugates; IAA biosynthesis from conjugates; IAA deconjugation; indole-3-acetic acid biosynthesis from conjugates; indole-3-acetic acid biosynthesis from amide-conjugates; IAA activation I
Pathway class: Metabolite Activation
Evidence in the reference record: experimental
References: PMID 7792599, 10072397

Summary (from the reference record of this pathway):
In addition to de novo synthesis, IAA could be released from its conjugates. In Arabidopsis, the naturally occurring IAA amide conjugates, IAA-leu and IAA-ala have been reported hydrolyzed to release free IAA.
